Organism: Muribaculum gordoncarteri. Proteins placed by automatic annotation (unreviewed entries).

Member: 6-carboxytetrahydropterin synthase (EC 4.1.2.50). Genes: E7746_05845 (A0A4P7VPV5)
  7,8-dihydroneopterin 3'-triphosphate + H2O = 6-carboxy-5,6,7,8-tetrahydropterin + triphosphate + acetaldehyde + 2 H(+) [RHEA:27966]
Member: 7-carboxy-7-deazaguanine synthase (EC 4.3.99.3). Genes: queE (E7746_05850, A0A4P7VH48)
  6-carboxy-5,6,7,8-tetrahydropterin + H(+) = 7-carboxy-7-carbaguanine + NH4(+) [RHEA:27974]
Member: 7-cyano-7-deazaguanine synthase (EC 6.3.4.20). Genes: queC (E7746_13325, A0A4P7VR27)
  7-carboxy-7-carbaguanine + NH4(+) + 2 ATP = 7-cyano-7-carbaguanine + 2 AMP + 2 diphosphate + 2 H(+) [RHEA:27982]

Pathway: 7-cyano-7-deazaguanine biosynthesis (purine metabolism) in Muribaculum gordoncarteri.
